Predicted complex C12orf57-CCDC181-CCDC85B-CCDC85C and others
Organism: Homo sapiens
Complex Portal accession: CPX-12593

Components:
- CCDC85C (Coiled-coil domain-containing protein 85C, UniProt A6NKD9)
- DEMA1 (Uncharacterized protein C2orf74, UniProt A8MZ97)
- PPP1R11 (E3 ubiquitin-protein ligase PPP1R11, UniProt O60927)
- PPP1R37 (Protein phosphatase 1 regulatory subunit 37, UniProt O75864)
- ZFYVE9 (Zinc finger FYVE domain-containing protein 9, UniProt O95405)
- PPP1CC (Serine/threonine-protein phosphatase PP1-gamma catalytic subunit, UniProt P36873)
- PPP1R2 (Protein phosphatase inhibitor 2, UniProt P41236)
- PPP1CA (Serine/threonine-protein phosphatase PP1-alpha catalytic subunit, UniProt P62136)
- PPP1CB (Serine/threonine-protein phosphatase PP1-beta catalytic subunit, UniProt P62140)
- RASSF7 (Ras association domain-containing protein 7, UniProt Q02833)
- PPP1R8 (Nuclear inhibitor of protein phosphatase 1, UniProt Q12972)
- TP53BP2 (Apoptosis-stimulating of p53 protein 2, UniProt Q13625)
- PPP1R7 (Protein phosphatase 1 regulatory subunit 7, UniProt Q15435)
- CCDC85B (Coiled-coil domain-containing protein 85B, UniProt Q15834)
- CCDC181 (Coiled-coil domain-containing protein 181, UniProt Q5TID7)
- RASIP1 (Ras-interacting protein 1, UniProt Q5U651)
- PPP1R18 (Phostensin, UniProt Q6NYC8)
- CNST (Consortin, UniProt Q6PJW8)
- ZFYVE16 (Zinc finger FYVE domain-containing protein 16, UniProt Q7Z3T8)
- LMTK2 (Serine/threonine-protein kinase LMTK2, UniProt Q8IWU2)
- RASSF8 (Ras association domain-containing protein 8, UniProt Q8NHQ8)
- KIF18A (Kinesin-like protein KIF18A, UniProt Q8NI77)
- CSRNP3 (Cysteine/serine-rich nuclear protein 3, UniProt Q8WYN3)
- PPP1R13B (Apoptosis-stimulating of p53 protein 1, UniProt Q96KQ4)
- FRMD6 (FERM domain-containing protein 6, UniProt Q96NE9)
- CSRNP1 (Cysteine/serine-rich nuclear protein 1, UniProt Q96S65)
- C12orf57 (Protein C10, UniProt Q99622)
- CSRNP2 (Cysteine/serine-rich nuclear protein 2, UniProt Q9H175)
- SH2D4A (SH2 domain-containing protein 4A, UniProt Q9H788)
- TANC2 (Protein TANC2, UniProt Q9HCD6)
- PLCL2 (Inactive phospholipase C-like protein 2, UniProt Q9UPR0)
- SHOC2 (Leucine-rich repeat protein SHOC-2, UniProt Q9UQ13)

hu.MAP: huMAP3_09633.1
Evidence: machine learning method evidence used in automatic assertion (ECO:0008004)